L-arginine biosynthesis in Deinococcus puniceus

Class: Amino-acid biosynthesis. Proteins placed by automatic annotation (unreviewed entries).

Sub-pathway: N(2)-acetyl-L-ornithine from L-glutamate
Step 1 of 4: amino-acid N-acetyltransferase (EC 2.3.1.1); glutamate N-acetyltransferase (EC 2.3.1.35). Genes: argJ (SU48_07015, A0A172T9E1)
  L-glutamate + acetyl-CoA = N-acetyl-L-glutamate + CoA + H(+) [RHEA:24292]
  N(2)-acetyl-L-ornithine + L-glutamate = N-acetyl-L-glutamate + L-ornithine [RHEA:15349]
Step 2 of 4: acetylglutamate kinase (EC 2.7.2.8). Genes: argB (SU48_12605, A0A172TBU8)
  N-acetyl-L-glutamate + ATP = N-acetyl-L-glutamyl 5-phosphate + ADP [RHEA:14629]
Step 3 of 4: N-acetyl-gamma-glutamyl-phosphate reductase (EC 1.2.1.38). Genes: argC (SU48_09570, A0A172TAJ7)
  N-acetyl-L-glutamate 5-semialdehyde + phosphate + NADP(+) = N-acetyl-L-glutamyl 5-phosphate + NADPH + H(+) [RHEA:21588]

Sub-pathway: carbamoyl phosphate from bicarbonate
Step 1 of 1: carbamoyl-phosphate synthase (glutamine-hydrolyzing) (EC 6.3.5.5). Genes: carA (SU48_01960, A0A172T719)
  hydrogencarbonate + L-glutamine + 2 ATP + H2O = carbamoyl phosphate + L-glutamate + 2 ADP + phosphate + 2 H(+) [RHEA:18633]
  L-glutamine + H2O = L-glutamate + NH4(+) [RHEA:15889]
Step 1 of 1: carbamoyl-phosphate synthase (glutamine-hydrolyzing) (EC 6.3.5.5); carbamoyl-phosphate synthase (ammonia) (EC 6.3.4.16). Genes: carB (SU48_01875, A0A172T6X5)
  hydrogencarbonate + L-glutamine + 2 ATP + H2O = carbamoyl phosphate + L-glutamate + 2 ADP + phosphate + 2 H(+) [RHEA:18633]
  hydrogencarbonate + NH4(+) + 2 ATP = carbamoyl phosphate + 2 ADP + phosphate + 2 H(+) [RHEA:18029]

Sub-pathway: L-arginine from L-ornithine and carbamoyl phosphate
Step 2 of 3: argininosuccinate synthase (EC 6.3.4.5). Genes: argG (SU48_01905, A0A172T6Z0)
  L-citrulline + L-aspartate + ATP = 2-(N(omega)-L-arginino)succinate + AMP + diphosphate + H(+) [RHEA:10932]
Step 3 of 3: argininosuccinate lyase (EC 4.3.2.1). Genes: argH (SU48_01925, A0A172T6W0)
  2-(N(omega)-L-arginino)succinate = fumarate + L-arginine [RHEA:24020]

Not placed at a step:
Other members. Genes: argR (SU48_00720, A0A172T6F2)
